MapMan bin: Photosynthesis > photophosphorylation > photosystem II > repair and reassembly cycle
Species: Eragrostis curvula
Database: MapMan bin assignment (PLAZA 5.0)
Identifier: 1.1.1.4
Parent bin: Photosynthesis > photophosphorylation > photosystem II
Child terms with annotated genes: Photosynthesis > photophosphorylation > photosystem II > repair and reassembly cycle > protease (FtsH1/5) (2); Photosynthesis > photophosphorylation > photosystem II > repair and reassembly cycle > protease (FtsH2/8) (2); Photosynthesis > photophosphorylation > photosystem II > repair and reassembly cycle > stabilizing factor (ELIP) (20); Photosynthesis > photophosphorylation > photosystem II > repair and reassembly cycle > photoprotective factor (MPH1) (1); Photosynthesis > photophosphorylation > photosystem II > repair and reassembly cycle > assembly factor (HHL1) (1); Photosynthesis > photophosphorylation > photosystem II > repair and reassembly cycle > assembly factor (MET1) (2); Photosynthesis > photophosphorylation > photosystem II > repair and reassembly cycle > assembly factor (CYP38) (1); Photosynthesis > photophosphorylation > photosystem II > repair and reassembly cycle > assembly factor (LQY1) (1)

Photosynthesis > photophosphorylation > photosystem II > repair and reassembly cycle > protease (FtsH1/5) (2):
EJB05_46193, EJB05_40894

Photosynthesis > photophosphorylation > photosystem II > repair and reassembly cycle > protease (FtsH2/8) (2):
EJB05_41888, EJB05_45552

Photosynthesis > photophosphorylation > photosystem II > repair and reassembly cycle > stabilizing factor (ELIP) (20):
EJB05_15376, EJB05_15361, EJB05_15353, EJB05_15395, EJB05_15358, EJB05_15362, EJB05_15349, EJB05_15341, EJB05_15394, EJB05_15366, EJB05_15343, EJB05_15352, EJB05_15342, EJB05_15397, EJB05_15370, EJB05_15340, EJB05_15266, EJB05_15383, EJB05_15339, EJB05_15348

Photosynthesis > photophosphorylation > photosystem II > repair and reassembly cycle > photoprotective factor (MPH1) (1):
EJB05_21283

Photosynthesis > photophosphorylation > photosystem II > repair and reassembly cycle > assembly factor (HHL1) (1):
EJB05_20955

Photosynthesis > photophosphorylation > photosystem II > repair and reassembly cycle > assembly factor (MET1) (2):
EJB05_15107, EJB05_15160

Photosynthesis > photophosphorylation > photosystem II > repair and reassembly cycle > assembly factor (CYP38) (1):
EJB05_49576

Photosynthesis > photophosphorylation > photosystem II > repair and reassembly cycle > assembly factor (LQY1) (1):
EJB05_07327
